A KEGG organism pathway
Organism: Qipengyuania spongiae (Prokaryotes > Bacteria > Alphaproteobacteria > Qipengyuania)
Genes are placed on KEGG's reference pathway by orthology. The organism may not use every step.

## Reactions
- L-Tyrosine <=> 3-(4-Hydroxyphenyl)pyruvate. L-Tyrosine + 2-Oxoglutarate <=> 3-(4-Hydroxyphenyl)pyruvate + L-Glutamate (R00734, EC 2.6.1.57, 2.6.1.9). Catalysed by histidinol-phosphate aminotransferase: hisC (L1F33_01095); aromatic-amino-acid transaminase: L1F33_00485.

Name of this pathway: Novobiocin biosynthesis - Qipengyuania spongiae
KEGG pathway qsp00401
Class: Metabolism > Biosynthesis of other secondary metabolites
